NAD(+) biosynthesis in Lonchura striata

Class: Cofactor biosynthesis. Proteins placed by automatic annotation (unreviewed entries).

Sub-pathway: nicotinamide D-ribonucleotide from 5-phospho-alpha-D-ribose 1-diphosphate and nicotinamide
Step 1 of 1: nicotinamide phosphoribosyltransferase (EC 2.4.2.12). Genes: NAMPT (RLOC_00002880, A0A218UKL0)
  beta-nicotinamide D-ribonucleotide + diphosphate = 5-phospho-alpha-D-ribose 1-diphosphate + nicotinamide + H(+) [RHEA:16149]

Sub-pathway: nicotinate D-ribonucleotide from nicotinate
Step 1 of 1: nicotinate phosphoribosyltransferase (EC 6.3.4.21). Genes: NAPRT (RLOC_00011266, A0A218UA23)
  5-phospho-alpha-D-ribose 1-diphosphate + nicotinate + ATP + H2O = nicotinate beta-D-ribonucleotide + ADP + phosphate + diphosphate [RHEA:36163]

Sub-pathway: quinolinate from L-kynurenine
Step 1 of 3: kynurenine 3-monooxygenase (EC 1.14.13.9). Genes: KMO (RLOC_00001907, A0A218UNG2)
  L-kynurenine + NADPH + O2 + H(+) = 3-hydroxy-L-kynurenine + NADP(+) + H2O [RHEA:20545]
Step 2 of 3: kynureninase (EC 3.7.1.3). Genes: KYNU (RLOC_00000863, A0A218UPP2)
  L-kynurenine + H2O = anthranilate + L-alanine + H(+) [RHEA:16813]
  3-hydroxy-L-kynurenine + H2O = 3-hydroxyanthranilate + L-alanine + H(+) [RHEA:25143]
Step 3 of 3: 3-hydroxyanthranilate 3,4-dioxygenase (EC 1.13.11.6). Genes: HAAO (RLOC_00008405, A0A218UTI0)
  3-hydroxyanthranilate + O2 = (2Z,4Z)-2-amino-3-carboxymuconate 6-semialdehyde [RHEA:17953]

Sub-pathway: nicotinate D-ribonucleotide from quinolinate
Step 1 of 1: nicotinate-nucleotide diphosphorylase (carboxylating) (EC 2.4.2.19). Genes: QPRT (RLOC_00009492, A0A218U7A1)
  nicotinate beta-D-ribonucleotide + CO2 + diphosphate = quinolinate + 5-phospho-alpha-D-ribose 1-diphosphate + 2 H(+) [RHEA:12733]

Sub-pathway: deamido-NAD(+) from nicotinate D-ribonucleotide
Step 1 of 1: nicotinate-nucleotide adenylyltransferase (EC 2.7.7.18); nicotinamide-nucleotide adenylyltransferase (EC 2.7.7.1). Genes: NMNAT1 (RLOC_00000696, A0A218UIZ6), NMNAT2 (RLOC_00004821, A0A218UUN9), NMNAT3 (RLOC_00002718, A0A218UUZ5)
  nicotinate beta-D-ribonucleotide + ATP + H(+) = deamido-NAD(+) + diphosphate [RHEA:22860]
  beta-nicotinamide D-ribonucleotide + ATP + H(+) = diphosphate + NAD(+) [RHEA:21360]

Sub-pathway: NAD(+) from deamido-NAD(+) (L-Gln route)
Step 1 of 1: NAD(+) synthase (glutamine-hydrolyzing) (EC 6.3.5.1). Genes: NADSYN1 (RLOC_00003574, A0A218URA9)
  deamido-NAD(+) + L-glutamine + ATP + H2O = L-glutamate + AMP + diphosphate + NAD(+) + H(+) [RHEA:24384]

Not placed at a step:
Other members. Genes: QPRT (RLOC_00001872, A0A218U9K3)
